# Protein translocation > nucleus > nuclear pore complex (NPC) > transmembrane ring

Organism: Manihot esculenta
Source: MapMan bin assignment (MapMan store resource 540)

Protein translocation > nucleus > nuclear pore complex (NPC) > transmembrane ring > nucleoporin (GP210) (1):
- manes.17g112100

Protein translocation > nucleus > nuclear pore complex (NPC) > transmembrane ring > nucleoporin (NDC1) (2):
- LOC110601251 (uncharacterized LOC110601251)
- manes.08g129200

Identifier: 23.5.1.4
Parent bin: Protein translocation > nucleus > nuclear pore complex (NPC)
Child terms with annotated genes: Protein translocation > nucleus > nuclear pore complex (NPC) > transmembrane ring > nucleoporin (GP210) (1); Protein translocation > nucleus > nuclear pore complex (NPC) > transmembrane ring > nucleoporin (NDC1) (2)
